Propanoate degradation in Limnohabitans planktonicus II-D5

Class: Organic acid metabolism. Proteins placed by automatic annotation (unreviewed entries).

Member: aconitate hydratase (EC 4.2.1.3); 2-methylisocitrate dehydratase (EC 4.2.1.99). Genes: H663_011115 (A0A2T7UDD9)
  citrate = D-threo-isocitrate [RHEA:10336]
  (2S,3R)-3-hydroxybutane-1,2,3-tricarboxylate = 2-methyl-cis-aconitate + H2O [RHEA:17941]
